Cep19
Organism: Mus musculus (translated from human by orthology)
Evidence: text mining, prediction, high-throughput screens or automatic expansion of pathway diagrams; not curated as such by hand
Identifier: Q9CQA8
Protein name: Centrosomal protein of 19 kDa

Text-mined or predicted regulation:
- Transcription factors without a cited paper, each regulates transcription of Cep19: Cebpa, E2f4, Stat1, Tfap2c [PAZAR, DoRothEA confidence D]; Egr1 [ENCODE-proximal]